A KEGG organism pathway
Organism: Silicimonas algicola (Prokaryotes > Bacteria > Alphaproteobacteria > Silicimonas)
Projected from a reference pathway through KEGG orthologs, so not all of it need apply to this organism.

Reactions:
- L-Selenocysteine => L-Alanine + Hydrogen selenide. L-Selenocysteine + Reduced acceptor <=> Hydrogen selenide + L-Alanine + Acceptor (R03599, EC 4.4.1.16). Catalysed by cysteine desulfurase / selenocysteine lyase: EF888_11685.
- Hydrogen selenide => Selenophosphoric acid. ATP + Hydrogen selenide + H2O <=> AMP + Selenophosphoric acid + Orthophosphate (R03595, EC 2.7.9.3). Catalysed by selenide, water dikinase: selD (EF888_12025).
- Selenate => Adenylyl selenate. ATP + Selenate <=> Diphosphate + Adenylyl selenate (R04929, EC 2.7.7.4). Catalysed by sulfate adenylyltransferase: EF888_17330.
- L-Selenocystathionine => Selenohomocysteine. L-Selenocystathionine + H2O <=> Selenohomocysteine + Ammonia + Pyruvate (R04941, EC 4.4.1.13). Catalysed by cysteine-S-conjugate beta-lyase: EF888_20590.
- Selenohomocysteine => L-Selenomethionine. Selenohomocysteine + 5-Methyltetrahydropteroyltri-L-glutamate <=> L-Selenomethionine + Tetrahydropteroyltri-L-glutamate (R09365, EC 2.1.1.13). Catalysed by 5-methyltetrahydrofolate--homocysteine methyltransferase: bmt (EF888_08970), EF888_11895.
- L-Selenomethionine => Selenomethionyl-tRNA(Met). ATP + L-Selenomethionine + tRNA(Met) <=> AMP + Diphosphate + Selenomethionyl-tRNA(Met) (R04773, EC 6.1.1.10). Catalysed by methionyl-tRNA synthetase: EF888_03935.
- Selenite => Hydrogen selenide. Hydrogen selenide + 3 NADP+ + 3 H2O <=> Selenite + 3 NADPH + 5 H+ (R03596, EC 1.8.1.9). Catalysed by thioredoxin reductase (NADPH): EF888_10885, trxB (EF888_17320).
- Methylselenic acid => Methaneselenol. 2 NADPH + 2 H+ + Methylselenic acid <=> 2 NADP+ + 2 H2O + Methaneselenol (R09372, EC 1.8.1.9). Catalysed by thioredoxin reductase (NADPH): EF888_10885, trxB.

This pathway is Selenocompound metabolism - Silicimonas algicola.
KEGG pathway salo00450
Class: Metabolism > Metabolism of other amino acids
